Riboflavin metabolism in Pseudooceanicola nitratireducens DSM 29619
Subsystem of EMBL GEMs Pseudooceanicola nitratireducens DSM 29619, a genome-scale metabolic model of Pseudooceanicola nitratireducens DSM 29619. It holds 3 reactions and 4 genes.
The model file names no subsystems; reactions are grouped by the subsystem or pathway that their identifiers have in BiGG, VMH, KEGG or MetaCyc, so a group may be only a fragment of its pathway.

1. ACP1 FMN (ACP1_FMN), EC 3.1.3.2
   FMN + H2O → Phosphate + Riboflavin  (cytosol)
   Genes: WP_093448460.1

2. GTP cyclohydrolase II (GTPCII)
   GTP + 3 H2O → Formate + 2 H+ + Diphosphate + 2 5 Diamino 6 hydroxy 4 5 phosphoribosylamino pyrimidine  (cytosol)
   Genes: ribB [WP_093447887_1] or WP_093449242.1

3. Diaminohydroxyphosphoribosylaminopyrimidine deaminase (DHPPDA)
   H+ + H2O + 2 5 Diamino 6 hydroxy 4 5 phosphoribosylamino pyrimidine → 5-Amino-6-(5'-phosphoribosylamino)uracil + Ammonium  (cytosol)
   Genes: WP_093447867.1